Peptidoglycan recycling in Zymomonas mobilis subsp. mobilis ATCC 10988

Class: Cell wall biogenesis. Proteins placed by automatic annotation (unreviewed entries).

Member: anhydro-N-acetylmuramic acid kinase (EC 2.7.1.170). Genes: anmK (Zmob_1497, A0A0H3FZT0)
  1,6-anhydro-N-acetyl-beta-muramate + ATP + H2O = N-acetyl-D-muramate 6-phosphate + ADP + H(+) [RHEA:24952]
